Organism: Rattus norvegicus (translated from human by orthology)
Evidence: text mining, prediction, high-throughput screens or automatic expansion of pathway diagrams; not curated as such by hand

Text-mined or predicted regulation:
1. A6HDD5 induces transcription of [this gene product] [ExTRI; PMID 17927564]
2. Klf5 induces transcription of [this gene product] [ExTRI; PMID 22584587]
3. Transcription factors without a cited paper, each regulates transcription of [this gene product]: A0A8I5ZMQ8, Egr1 [PAZAR, DoRothEA confidence D]; Atf2, Creb1, Etv4, Jun, Tfap2a [RegNetwork, TRED, DoRothEA confidence D]

Target: Hfe
Identifier: O35799
Protein name: Hereditary hemochromatosis protein homolog